Amino sugar and nucleotide sugar metabolism - Fusarium graminearum
KEGG pathway fgr00520
Organism: Fusarium graminearum (Eukaryotes > Fungi > Ascomycetes > Sordariomycetes)
Derived from the reference map by orthology, which does not show that the pathway is active here.
Class: Metabolism > Glycan biosynthesis and metabolism

UDP-GlcNAc biosynthesis, eukaryotes, Fru-6P => UDP-GlcNAc (module M00892, complete in this genome)
(1) D-Fructose 6-phosphate => D-Glucosamine 6-phosphate. L-Glutamine + D-Fructose 6-phosphate <=> L-Glutamate + D-Glucosamine 6-phosphate (R00768, EC 2.6.1.16). Catalysed by glutamine---fructose-6-phosphate transaminase (isomerizing): FGSG_01199.
(2) D-Glucosamine 6-phosphate => N-Acetyl-D-glucosamine 6-phosphate. Acetyl-CoA + D-Glucosamine 6-phosphate <=> CoA + N-Acetyl-D-glucosamine 6-phosphate (R02058, EC 2.3.1.4). Catalysed by glucosamine-phosphate N-acetyltransferase: FGSG_04543, FGSG_08944.
(3) N-Acetyl-D-glucosamine 6-phosphate <=> N-Acetyl-alpha-D-glucosamine 1-phosphate (R08193, EC 5.4.2.3). Catalysed by phosphoacetylglucosamine mutase: FGSG_01133.
(4) N-Acetyl-alpha-D-glucosamine 1-phosphate => UDP-N-acetyl-alpha-D-glucosamine. UTP + N-Acetyl-alpha-D-glucosamine 1-phosphate <=> Diphosphate + UDP-N-acetyl-alpha-D-glucosamine (R00416, EC 2.7.7.23). Catalysed by UDP-N-acetylglucosamine/UDP-N-acetylgalactosamine diphosphorylase: FGSG_00872.

UDP-Glc biosynthesis, Glc => UDP-Glc (module M00549, complete in this genome)
(1) alpha-D-Glucose => alpha-D-Glucose 6-phosphate. ATP + alpha-D-Glucose <=> ADP + alpha-D-Glucose 6-phosphate (R01786, EC 2.7.1.1). Catalysed by hexokinase: FGSG_00500, FGSG_03014, FGSG_08399, FGSG_08774, FGSG_13188.
(2) alpha-D-Glucose 6-phosphate <=> D-Glucose 1-phosphate. D-Glucose 1-phosphate <=> alpha-D-Glucose 6-phosphate (R00959, EC 5.4.2.2). Catalysed by phosphoglucomutase: FGSG_00387.
(3) D-Glucose 1-phosphate <=> UDP-glucose. UTP + D-Glucose 1-phosphate <=> Diphosphate + UDP-glucose (R00289, EC 2.7.7.9). Catalysed by UTP--glucose-1-phosphate uridylyltransferase: FGSG_00524.

GDP-Man biosynthesis, Man => GDP-Man (module M01015, complete in this genome)
(1) D-Mannose => D-Mannose 6-phosphate. ATP + D-Mannose <=> ADP + D-Mannose 6-phosphate (R01326, EC 2.7.1.1). Catalysed by hexokinase: FGSG_00500, FGSG_03014, FGSG_08399, FGSG_08774, FGSG_13188.
(2) D-Mannose 6-phosphate <=> D-Mannose 1-phosphate (R01818, EC 5.4.2.8). Catalysed by phosphomannomutase: FGSG_07113.
(3) D-Mannose 1-phosphate <=> GDP-mannose. GTP + D-Mannose 1-phosphate <=> Diphosphate + GDP-mannose (R00885, EC 2.7.7.13). Catalysed by mannose-1-phosphate guanylyltransferase: FGSG_08773.

UDP-Gal biosynthesis, Gal => UDP-Gal (module M00554, complete in this genome)
(1) alpha-D-Galactose => alpha-D-Galactose 1-phosphate. ATP + alpha-D-Galactose <=> ADP + alpha-D-Galactose 1-phosphate (R01092, EC 2.7.1.6). Catalysed by galactokinase: FGSG_04085.
(2) alpha-D-Galactose 1-phosphate <=> UDP-alpha-D-galactose. UDP-glucose + alpha-D-Galactose 1-phosphate <=> D-Glucose 1-phosphate + UDP-alpha-D-galactose (R00955, EC 2.7.7.12). Catalysed by UDPglucose--hexose-1-phosphate uridylyltransferase: FGSG_05668.

UDP-GlcA/GalA biosynthesis, UDP-Glc => UDP-GlcA => UDP-GalA (module M00999, complete in this genome)
(1) UDP-glucose => UDP-glucuronate. UDP-glucose + H2O + 2 NAD+ <=> UDP-glucuronate + 2 NADH + 2 H+ (R00286, EC 1.1.1.22). Catalysed by UDPglucose 6-dehydrogenase: FGSG_04232.
(2) UDP-glucuronate <=> UDP-D-galacturonate (R01385, EC 5.1.3.6). Catalysed by UDP-glucuronate 4-epimerase: FGSG_03048.

UDP-Galf biosynthesis, UDP-Glc => UDP-Galf (module M01004, complete in this genome)
(1) UDP-glucose <=> UDP-alpha-D-galactose (R00291, EC 5.1.3.2). Catalysed by UDP-glucose 4-epimerase: FGSG_05689, FGSG_13468.
(2) UDP-alpha-D-galactose <=> UDP-alpha-D-galactofuranose (R00505, EC 5.4.99.9). Catalysed by UDP-galactopyranose mutase: FGSG_05997.

Further reactions
* N-Acetyl-alpha-D-galactosamine 1-phosphate <=> UDP-N-acetyl-D-galactosamine. UTP + N-Acetyl-alpha-D-galactosamine 1-phosphate <=> Diphosphate + UDP-N-acetyl-D-galactosamine (R10183, EC 2.7.7.83). Catalysed by UDP-N-acetylglucosamine/UDP-N-acetylgalactosamine diphosphorylase: FGSG_00872.
* UDP-glucuronate => UDP-D-xylose. UDP-glucuronate <=> UDP-D-xylose + CO2 (R01384, EC 4.1.1.35). Catalysed by UDP-glucuronate decarboxylase: FGSG_02355.
* D-Fructose 6-phosphate <=> D-Mannose 6-phosphate. D-Mannose 6-phosphate <=> D-Fructose 6-phosphate (R00772, EC 5.3.1.8). Catalysed by mannose-6-phosphate isomerase: FGSG_04481, FGSG_05330.
* D-Glucosamine 6-phosphate => D-Fructose 6-phosphate. D-Glucosamine 6-phosphate + H2O <=> D-Fructose 6-phosphate + Ammonia (R00765, EC 3.5.99.6). Catalysed by glucosamine-6-phosphate deaminase: FGSG_07692, FGSG_08398.
* UDP-N-acetyl-alpha-D-glucosamine => Chitin. UDP-N-acetyl-alpha-D-glucosamine + Chitin <=> UDP + Chitin (R02335, EC 2.4.1.16). Catalysed by chitin synthase: FGSG_01272, FGSG_01949, FGSG_01964, FGSG_02483, FGSG_03418, FGSG_06550, FGSG_10116, FGSG_10327, FGSG_10619, FGSG_12039.
* Chitin => N-Acetyl-D-glucosamine. Chitin + H2O <=> N-Acetyl-D-glucosamine + Chitin (R01206, EC 3.2.1.14, 3.2.1.231). Catalysed by chitinase: FGSG_00952, FGSG_03212, FGSG_03591, FGSG_04143, FGSG_04648, FGSG_04752, FGSG_08587, FGSG_09118, FGSG_10729, FGSG_10939, FGSG_11903; exo-chitodextrinase (reducing end): FGSG_07492.
* N-Acetyl-D-glucosamine 6-phosphate => D-Glucosamine 6-phosphate. N-Acetyl-D-glucosamine 6-phosphate + H2O <=> D-Glucosamine 6-phosphate + Acetate (R02059, EC 3.5.1.25). Catalysed by N-acetylglucosamine-6-phosphate deacetylase: FGSG_08396.
* D-Glucosamine => D-Glucosamine 6-phosphate. ATP + D-Glucosamine <=> ADP + D-Glucosamine 6-phosphate (R01961, EC 2.7.1.1). Catalysed by hexokinase: FGSG_00500, FGSG_03014, FGSG_08399, FGSG_08774, FGSG_13188.
* D-Glucosaminide => D-Glucosamine. D-Glucosamine + D-Glucosaminide <=> D-Glucosaminide + H2O (R01966, EC 3.2.1.165). Catalysed by exo-1,4-beta-D-glucosaminidase: FGSG_02314.
* Chitin => Chitobiose. Chitin + H2O <=> Chitobiose + Chitin (R02334, EC 3.2.1.14). Catalysed by chitinase: FGSG_00952, FGSG_03212, FGSG_03591, FGSG_04143, FGSG_04648, FGSG_04752, FGSG_08587, FGSG_09118, FGSG_10729, FGSG_10939, FGSG_11903.
* Chitobiose => N-Acetyl-D-glucosamine. Chitobiose + H2O <=> 2 N-Acetyl-D-glucosamine (R00022, EC 3.2.1.52). Catalysed by beta-N-acetylhexosaminidase: FGSG_08395; hexosaminidase: FGSG_01283, FGSG_13883.
* alpha-D-Glucose 6-phosphate <=> beta-D-Fructose 6-phosphate (R02740, EC 5.3.1.9). Catalysed by glucose-6-phosphate isomerase: FGSG_05843.
* alpha-D-Glucose 6-phosphate <=> D-Fructose 6-phosphate (R13199, EC 5.3.1.9). Catalysed by glucose-6-phosphate isomerase: FGSG_05843.
* 1,4-beta-D-Xylan => D-Xylose. D-Xylose + 1,4-beta-D-Xylan <=> 1,4-beta-D-Xylan + H2O (R01433, EC 3.2.1.37). Catalysed by xylan 1,4-beta-xylosidase: FGSG_13881; xylan 1,4-beta-xylosidase: FGSG_07993.
* Arabinan => L-Arabinose. Arabinan + H2O <=> Arabinan + L-Arabinose (R01762, EC 3.2.1.55). Catalysed by alpha-L-arabinofuranosidase: FGSG_06463, FGSG_07542; non-reducing end alpha-L-arabinofuranosidase: FGSG_03813.
* D-Fructose => D-Fructose 6-phosphate. ATP + D-Fructose <=> ADP + D-Fructose 6-phosphate (R00760, EC 2.7.1.1). Catalysed by hexokinase: FGSG_00500, FGSG_03014, FGSG_08399, FGSG_08774, FGSG_13188.

Compounds on the reference map, across all species
UDP-glucose; D-Glucose; UDP-N-acetyl-alpha-D-glucosamine; UDP-alpha-D-galactose; D-Fructose 6-phosphate; D-Fructose; GDP-mannose; D-Glucose 1-phosphate; N-Acetyl-D-glucosamine; D-Mannose; UDP-glucuronate; D-Xylose; UDP-D-xylose; D-Glucuronate; UDP-N-acetyl-D-galactosamine; D-Arabinose; L-Arabinose; alpha-D-Glucose; D-Mannose 6-phosphate; GDP-L-fucose; D-Glucosamine; D-Galacturonate; D-Glucosamine 6-phosphate; N-Acetyl-D-glucosamine 6-phosphate; GDP-glucose; alpha-D-Galactose 1-phosphate; Chitin; ADP-glucose; CDP-glucose; UDP-D-galacturonate; D-Mannose 1-phosphate; N-Acetyl-D-mannosamine; alpha-D-Glucose 6-phosphate; Pectin; Chitosan; dTDP-glucose; UDP-L-arabinose; GDP-D-mannuronate; alpha-D-Galactose; L-Fucose; UDP-N-acetylmuramate; N-Acetyl-D-galactosamine; UDP-N-acetyl-D-mannosamine; UDP-apiose; Chitobiose; D-Galactosamine; GDP-L-galactose; 1,4-beta-D-Xylan; Arabinan; N-Acetylmuramate; L-Fucose 1-phosphate; UDP-alpha-D-galactofuranose; alpha-D-Xylose 1-phosphate; beta-L-Arabinose 1-phosphate; 1-Phospho-alpha-D-galacturonate; N-Acetyl-D-mannosamine 6-phosphate; N-Acetyl-alpha-D-glucosamine 1-phosphate; UDP-N-acetyl-3-(1-carboxyvinyl)-D-glucosamine; D-Glucuronate 1-phosphate; D-Glucosaminide; alpha-D-Glucosamine 1-phosphate; N-Acetyl-D-galactosamine 6-phosphate; D-Galactosamine 6-phosphate; UDP-6-sulfoquinovose; GDP-L-gulose; alpha-D-Arabinopyranose 1-phosphate; N-Acetylmuramic acid 6-phosphate; GDP-D-arabinopyranose; N-Acetyl-alpha-D-galactosamine 1-phosphate; UDP-L-arabinofuranose; 1,6-Anhydro-N-acetyl-beta-muramate; N-Acetylmuramic acid alpha-1-phosphate; alpha-D-Galactosamine 1-phosphate

Modules complete in this genome
* UDP-Glc biosynthesis, Glc => UDP-Glc (M00549)
* UDP-Gal biosynthesis, Gal => UDP-Gal (M00554)
* UDP-GlcNAc biosynthesis, eukaryotes, Fru-6P => UDP-GlcNAc (M00892)
* UDP-GlcA/GalA biosynthesis, UDP-Glc => UDP-GlcA => UDP-GalA (M00999)
* UDP-Galf biosynthesis, UDP-Glc => UDP-Galf (M01004)
* GDP-Man biosynthesis, Man => GDP-Man (M01015)
* GDP-Man biosynthesis, Fru-6P => GDP-Man (M01000)

Related pathways
* Glycolysis / Gluconeogenesis; Pentose and glucuronate interconversions; Fructose and mannose metabolism; Galactose metabolism; Ascorbate and aldarate metabolism; Starch and sucrose metabolism; N-Glycan biosynthesis; Biosynthesis of various nucleotide sugars
